MapMan bin: Cell wall organisation > callose
Species: Cenchrus purpureus
Database: MapMan bin assignment (PLAZA 5.0)
Identifier: 21.7
Parent bin: Cell wall organisation
Child terms with annotated genes: Cell wall organisation > callose > callose synthase (20); Cell wall organisation > callose > regulatory beta-1,3 glucanase (pdBG) (6)

Cell wall organisation > callose > callose synthase (20):
- GWHGAORA016040
- GWHGAORA017115
- GWHGAORA026020
- GWHGAORA026075
- GWHGAORA028651
- GWHGAORA028655
- GWHGAORA031555
- GWHGAORA031566
- GWHGAORA032111
- GWHGAORA043583
- GWHGAORA043587
- GWHGAORA044276
- GWHGAORA044846
- GWHGAORA052598
- GWHGAORA053349
- GWHGAORA054189
- GWHGAORA054259
- GWHGAORA057828
- GWHGAORA059023
- GWHGAORA061311

Cell wall organisation > callose > regulatory beta-1,3 glucanase (pdBG) (6):
GWHGAORA006498 GWHGAORA006975 GWHGAORA026767 GWHGAORA048996 GWHGAORA049304 GWHGAORA055092
